# Biosynthesis of various plant secondary metabolites - Phytobacter diazotrophicus
KEGG pathway pdz00999
Organism: Phytobacter diazotrophicus (Prokaryotes > Bacteria > Enterobacteria > Phytobacter)
Genes are placed on KEGG's reference pathway by orthology. The organism may not use every step.
Class: Metabolism > Biosynthesis of other secondary metabolites

[Reactions]
  L-Methionine => S-Adenosyl-L-methionine. Orthophosphate + Diphosphate + S-Adenosyl-L-methionine <=> ATP + L-Methionine + H2O (R00177, EC 2.5.1.6). Catalysed by S-adenosylmethionine synthetase: metK (HHA33_06585).
  cis-beta-D-Glucosyl-2-hydroxycinnamate => cis-2-Hydroxycinnamate. cis-beta-D-Glucosyl-2-hydroxycinnamate + H2O <=> cis-2-Hydroxycinnamate + D-Glucose (R04998, EC 3.2.1.21). Catalysed by beta-glucosidase: bglX (HHA33_10630).
  3-Dehydroshikimate => 3,5-Dehydroshikimate. 3-Dehydroshikimate + NADP+ <=> 3,5-Dehydroshikimate + NADPH + H+ (R12885, EC 1.1.1.25). Catalysed by shikimate dehydrogenase: aroE (HHA33_04720).
